Bacterial secretion system - Aquipseudomonas campi
KEGG pathway pcam03070
Organism: Aquipseudomonas campi (Prokaryotes > Bacteria > other Gammaproteobacteria > Aquipseudomonas)
The steps and any description are KEGG's general ones. This genome's genes are matched to them by orthology.
Class: Environmental Information Processing > Membrane transport

Gram-negative bacteria secrete a wide range of proteins whose functions include biogenesis of organelles, such as pilli and flagella, nutrient acquisition, virulence, and efflux of drugs and other toxins. Six distinct secretion systems have been shown to mediate protein export through the inner and outer membranes of Gram-negative bacteria. These pathways are highly conserved throughout the Gram-negative bacterial species. In Gram-positive bacteria, secreted proteins are commonly translocated across the single membrane by the Sec pathway or the two-arginine (Tat) pathway.

## Genes
- HNE05_00865: TolC family outer membrane protein [K12340]
- HNE05_14865: HlyD family type I secretion periplasmic adaptor subunit [K11003]
- HNE05_14860: type I secretion system permease/ATPase [K11004]
- gspD (HNE05_10265): type II secretion system secretin GspD [K02453]
- HNE05_10260: secretion protein XcpP [K02452]
- HNE05_01850: type II secretion system F family protein [K02455]
- gspF (HNE05_10240): GspF family T2SS innner membrane protein variant XcpS [K02455]
- HNE05_19845: prepilin-type N-terminal cleavage/methylation domain-containing protein [K02456]
- gspG (HNE05_10235): type II secretion system major pseudopilin GspG [K02456]
- gspH (HNE05_10230): type II secretion system minor pseudopilin GspH [K02457]
- gspI (HNE05_10225): type II secretion system minor pseudopilin GspI [K02458]
- gspJ (HNE05_10220): type II secretion system minor pseudopilin GspJ [K02459]
- gspK (HNE05_10215): type II secretion system minor pseudopilin GspK [K02460]
- gspL (HNE05_10210): type II secretion system protein GspL [K02461]
- HNE05_10205: type II secretion system protein M [K02462]
- HNE05_16410: type II/IV secretion system protein [K02454; EC 7.4.2.8]
- gspE (HNE05_10245): type II secretion system ATPase GspE [K02454; EC 7.4.2.8]
- secD (HNE05_13670): protein translocase subunit SecD [K03072]
- secF (HNE05_13665): protein translocase subunit SecF [K03074]
- secE (HNE05_00065): preprotein translocase subunit SecE [K03073]
- secG (HNE05_14255): preprotein translocase subunit SecG [K03075]
- secY (HNE05_00230): preprotein translocase subunit SecY [K03076]
- yajC (HNE05_13675): preprotein translocase subunit YajC [K03210]
- yidC (HNE05_17935): membrane protein insertase YidC [K03217]
- secA (HNE05_13855): preprotein translocase subunit SecA [K03070; EC 7.4.2.8]
- ftsY (HNE05_19345): signal recognition particle-docking protein FtsY [K03110]
- secB (HNE05_19775): protein-export chaperone SecB [K03071]
- ffh (HNE05_13405): signal recognition particle protein [K03106; EC 3.6.5.4]
- HNE05_15845: twin-arginine translocase TatA/TatE family subunit [K03116]
- tatB (HNE05_15850): Sec-independent protein translocase subunit TatB [K03117]
- tatC (HNE05_15855): twin-arginine translocase subunit TatC [K03118]
- HNE05_18035: type VI secretion system tip protein VgrG [K11904]
- HNE05_18395: type VI secretion system tip protein VgrG [K11904]
- HNE05_08500: type VI secretion system tip protein VgrG [K11904]
- HNE05_18400: Hcp family type VI secretion system effector [K11903]
- tssJ (HNE05_18065): type VI secretion system lipoprotein TssJ [K11906]
- tssM (HNE05_18050): type VI secretion system membrane subunit TssM [K11891]
- HNE05_18055: DotU family type IV/VI secretion system protein [K11892]
- tssH (HNE05_18085): type VI secretion system ATPase TssH [K11907]
- HNE05_18045: serine/threonine-protein phosphatase [K11915; EC 3.1.3.16]
